Phenylalanine, tyrosine and tryptophan biosynthesis in unclassified Muribaculaceae (metagenomic species pangenome msp_0614)
Subsystem of Gut microbiome atlas model msp_0614, a genome-scale metabolic model of unclassified Muribaculaceae (metagenomic species pangenome msp_0614). It holds 13 reactions.
The model file names no subsystems; reactions are grouped by the subsystem or pathway that their identifiers have in BiGG, VMH, KEGG or MetaCyc, so a group may be only a fragment of its pathway.

1. L-Serine hydro-lyase (adding indoleglycerol-phosphate), EC 4.2.1.20
   L-Serine + indol → H2O + L-Tryptophan  (cytosol)

2. L-Arogenate hydro-lyase (decarboxylating), EC 4.2.1.51, 4.2.1.91
   H+ + Pretyrosine → H2O + CO2 + L-Phenylalanine  (cytosol)

3. Phosphoenolpyruvate:D-erythrose-4-phosphate, EC 2.5.1.54, 4.1.2.15
   H2O + Phosphoenolpyruvate + D-Erythrose4-phosphate → Phosphate + H+ + DAHP  (cytosol)

4. 2-Dehydro-3-deoxy-D-arabino-heptonate 7-phosphate phosphate-lyase, EC 4.2.3.4, 4.6.1.3
   DAHP → Phosphate + H+ + 5-Dehydroquinate  (cytosol)

5. 3-Dehydroquinate hydro-lyase, EC 4.2.1.10
   5-Dehydroquinate → H2O + 3-Dehydroshikimate  (cytosol)

6. Shikimate:NADP+ 5-oxidoreductase, EC 1.1.1.25, 1.1.1.282
   NADP + Shikimate ⇌ NADPH + H+ + 3-Dehydroshikimate  (cytosol)

7. (1S,2R)-1-C-(indol-3-yl)glycerol 3-phosphate, EC 4.1.2.8, 4.2.1.20
   Glyceraldehyde3-phosphate + indol → Indoleglycerol phosphate  (cytosol)

8. ATP:shikimate 3-phosphotransferase, EC 2.7.1.71
   ATP + Shikimate → ADP + 3-phosphoshikimate  (cytosol)

9. Phosphoenolpyruvate:3-phosphoshikimate, EC 2.5.1.19
   Phosphoenolpyruvate + 3-phosphoshikimate ⇌ Phosphate + H+ + 5-O--1-Carboxyvinyl-3-phosphoshikimate  (cytosol)

10. 5-O-(1-Carboxyvinyl)-3-phosphoshikimate phosphate-lyase, EC 4.2.3.5
   5-O--1-Carboxyvinyl-3-phosphoshikimate → Phosphate + H+ + Chorismate  (cytosol)

11. Chorismate pyruvatemutase, EC 5.4.99.5
   Chorismate → Prephenate  (cytosol)

12. Prephenate hydro-lyase (decarboxylating), EC 4.2.1.51, 4.2.1.91
   H+ + Prephenate → H2O + CO2 + Phenylpyruvate  (cytosol)

13. 1-(2-Carboxyphenylamino)-1-deoxy-D-ribulose-5-phosphate, EC 4.1.1.48
   H+ + 1-(2-carboxyphenylamino)-1-deoxyribulose 5-phosphate → H2O + CO2 + Indoleglycerol phosphate  (cytosol)